A KEGG organism pathway
Organism: Chlamydia caviae (Prokaryotes > Bacteria > Chlamydiota > Chlamydia)
Derived from the reference map by orthology, which does not show that the pathway is active here.

[Reaction sequence 1]
Step 1: beta-D-Glucose 6-phosphate => D-Glucono-1,5-lactone 6-phosphate. beta-D-Glucose 6-phosphate + NADP+ <=> D-Glucono-1,5-lactone 6-phosphate + NADPH + H+ (R02736, EC 1.1.1.363, 1.1.1.49). Catalysed by glucose-6-phosphate 1-dehydrogenase: zwf (CCA_00540). Alternatively: beta-D-Glucose 6-phosphate + NAD+ <=> D-Glucono-1,5-lactone 6-phosphate + NADH + H+ (R10907, EC 1.1.1.363). Catalysed by glucose-6-phosphate 1-dehydrogenase: zwf.
Step 2: D-Glucono-1,5-lactone 6-phosphate => 6-Phospho-D-gluconate. D-Glucono-1,5-lactone 6-phosphate + H2O <=> 6-Phospho-D-gluconate (R02035, EC 3.1.1.31). Catalysed by 6-phosphogluconolactonase: pgl (CCA_00539).
Step 3: 6-Phospho-D-gluconate => D-Ribulose 5-phosphate. 6-Phospho-D-gluconate + NADP+ <=> D-Ribulose 5-phosphate + CO2 + NADPH + H+ (R01528, EC 1.1.1.44). Catalysed by 6-phosphogluconate dehydrogenase: gnd (CCA_00432). Alternatively: 6-Phospho-D-gluconate + NAD+ <=> D-Ribulose 5-phosphate + CO2 + NADH + H+ (R10221, EC 1.1.1.343). Catalysed by 6-phosphogluconate dehydrogenase: gnd.
Step 4: D-Ribulose 5-phosphate <=> D-Xylulose 5-phosphate (R01529, EC 5.1.3.1). Catalysed by ribulose-phosphate 3-epimerase: rpe (CCA_00551).
Step 5: From the product of step 3: D-Ribulose 5-phosphate <=> D-Ribose 5-phosphate. D-Ribose 5-phosphate <=> D-Ribulose 5-phosphate (R01056, EC 5.3.1.6). Catalysed by ribose 5-phosphate isomerase A: rpiA (CCA_00632).
Step 6: D-Ribose 5-phosphate + D-Xylulose 5-phosphate <=> Sedoheptulose 7-phosphate + D-Glyceraldehyde 3-phosphate. Sedoheptulose 7-phosphate + D-Glyceraldehyde 3-phosphate <=> D-Ribose 5-phosphate + D-Xylulose 5-phosphate (R01641, EC 2.2.1.1). Catalysed by transketolase: tkt (CCA_00875).
Step 7: Sedoheptulose 7-phosphate + D-Glyceraldehyde 3-phosphate <=> D-Erythrose 4-phosphate + D-Fructose 6-phosphate (R08575, EC 2.2.1.2). Catalysed by transaldolase: tal (CCA_00689).
Step 8: D-Erythrose 4-phosphate + D-Xylulose 5-phosphate <=> D-Fructose 6-phosphate + D-Glyceraldehyde 3-phosphate. D-Fructose 6-phosphate + D-Glyceraldehyde 3-phosphate <=> D-Erythrose 4-phosphate + D-Xylulose 5-phosphate (R01067, EC 2.2.1.1). Catalysed by transketolase: tkt.
Step 9: D-Fructose 6-phosphate <=> alpha-D-Glucose 6-phosphate. alpha-D-Glucose 6-phosphate <=> D-Fructose 6-phosphate (R13199, EC 5.3.1.9). Catalysed by glucose-6-phosphate isomerase: pgi (CCA_00736).
Step 10: alpha-D-Glucose 6-phosphate <=> beta-D-Glucose 6-phosphate (R02739, EC 5.3.1.9). Catalysed by glucose-6-phosphate isomerase: pgi.

[Further reactions]
* D-Fructose 6-phosphate => D-Fructose 1,6-bisphosphate. ATP + D-Fructose 6-phosphate <=> ADP + D-Fructose 1,6-bisphosphate (R00756, EC 2.7.1.11). Catalysed by 6-phosphofructokinase 1: CCA_00608.
* D-Fructose 1,6-bisphosphate <=> D-Glyceraldehyde 3-phosphate. D-Fructose 1,6-bisphosphate <=> Glycerone phosphate + D-Glyceraldehyde 3-phosphate (R01068, EC 4.1.2.13). Catalysed by fructose-bisphosphate aldolase, class I: fbaB (CCA_00499).
* D-Ribose 5-phosphate <=> 5-Phospho-alpha-D-ribose 1-diphosphate. ATP + D-Ribose 5-phosphate <=> AMP + 5-Phospho-alpha-D-ribose 1-diphosphate (R01049, EC 2.7.6.1). Catalysed by ribose-phosphate pyrophosphokinase: prsA (CCA_00569).
* D-Fructose 6-phosphate <=> D-Fructose 1,6-bisphosphate. Diphosphate + D-Fructose 6-phosphate <=> Orthophosphate + D-Fructose 1,6-bisphosphate (R00764, EC 2.7.1.90). Catalysed by diphosphate-dependent phosphofructokinase: CCA_00610.
* alpha-D-Glucose 6-phosphate <=> beta-D-Fructose 6-phosphate (R02740, EC 5.3.1.9). Catalysed by glucose-6-phosphate isomerase: pgi.

The pathway described above: Pentose phosphate pathway - Chlamydia caviae
KEGG pathway cca00030
Class: Metabolism > Carbohydrate metabolism

[Modules complete in this genome]
* Pentose phosphate pathway (Pentose phosphate cycle) (M00004)
* PRPP biosynthesis, ribose-5P => PRPP (M00005)
* Pentose phosphate pathway, oxidative phase, glucose-6P => ribulose-5P (M00006)
* Pentose phosphate pathway, non-oxidative phase, fructose-6P => ribose-5P (M00007)
